Organism: Kytococcus schroeteri. Proteins placed by automatic annotation (unreviewed entries).

Sub-pathway: UDP-alpha-D-glucuronate from UDP-alpha-D-glucose
Step 1 of 1: UDP-glucose 6-dehydrogenase (EC 1.1.1.22). Genes: CYJ76_02550 (A0A2I1PCU0)
  UDP-alpha-D-glucose + 2 NAD(+) + H2O = UDP-alpha-D-glucuronate + 2 NADH + 3 H(+) [RHEA:23596]

Pathway: UDP-alpha-D-glucuronate biosynthesis (nucleotide-sugar biosynthesis) in Kytococcus schroeteri.
